Organism: Hordeum vulgare
Source: MapMan bin assignment (PLAZA 5.0)

Genes assigned to this bin (1):
- Horvu_MOREX_3H01G431300

MapMan bin: Cellular respiration > oxidative phosphorylation > NADH dehydrogenase complex > non-core modules > beta subcomplex > component NDUFB4
Identifier: 2.4.1.4.2.4
Parent bin: Cellular respiration > oxidative phosphorylation > NADH dehydrogenase complex > non-core modules > beta subcomplex
